EMBL GEMs Rhodococcus triatomae DSM 44892: Phosphate and sulfur
Organism: Rhodococcus triatomae DSM 44892
8 reactions and 2 genes.
The model file names no subsystems; reactions are grouped by the subsystem or pathway that their identifiers have in BiGG, VMH, KEGG or MetaCyc, so a group may be only a fragment of its pathway.

reaction | equation | compartment | EC | gene rule | PMID
FDMO1: FMN dependent monooxygenase  ethanesulfonate | O2 + Ethanesulfonate + Flavin mononucleotide reduced -> Acetaldehyde + FMN + H+ + H2O + Sulfite | cytosol | - | WP_072738480.1 | -
SULR_1: Sulfite reductase  NADPH2 | 4 H+ + 3 Nicotinamide adenine dinucleotide phosphate - reduced + Sulfite -> 3 H2O + Hydrogen sulfide + 3 Nicotinamide adenine dinucleotide phosphate | cytosol | 1.8.1.2 | WP_072736865.1 | -
FDMO_1: FmnRD dependent monooxygenase  methanesulfonate | Methanesulfonate + O2 + Flavin mononucleotide reduced -> Formaldehyde + FMN + H+ + H2O + Sulfite | cytosol | - | WP_072738480.1 | -
FDMO2_1: FMN dependent monooxygenase  butanesulfonate | O2 + Butanesulfonate + Flavin mononucleotide reduced -> Butanal + FMN + H+ + H2O + Sulfite | cytosol | - | WP_072738480.1 | -
FDMO3_1: FMN dependent monooxygenase  hexanesulfonate | O2 + Flavin mononucleotide reduced + Hexanesulfonate -> FMN + H+ + H2O + Sulfite + Hexanal | cytosol | - | WP_072738480.1 | -
FDMO4_1: FMN dependent monooxygenase  taurine | O2 + Taurine + Flavin mononucleotide reduced -> FMN + H+ + H2O + Sulfite + Aminoacetaldehyde | cytosol | - | WP_072738480.1 | -
FDMO5_1: FMN dependent monooxygenase  sulfoacetate | O2 + Flavin mononucleotide reduced + Sulfoacetate -> FMN + Glyoxylate + H+ + H2O + Sulfite | cytosol | - | WP_072738480.1 | -
FDMO6_1: FMN dependent monooxygenase  isethionate | O2 + Flavin mononucleotide reduced + Isethionate -> FMN + Glycolaldehyde + H+ + H2O + Sulfite | cytosol | - | WP_072738480.1 | -